Hydrogen sulfide biosynthesis in Devosia epidermidihirudinis

Class: Sulfur metabolism. Proteins placed by automatic annotation (unreviewed entries).

Sub-pathway: sulfite from sulfate
Step 1 of 3: sulfate adenylyltransferase (EC 2.7.7.4). Genes: cysD (WH87_08010, A0A0F5QCY1)
  sulfate + ATP + H(+) = adenosine 5'-phosphosulfate + diphosphate [RHEA:18133]
Step 1 of 3: sulfate adenylyltransferase (EC 2.7.7.4); adenylyl-sulfate kinase (EC 2.7.1.25). Genes: cysN (WH87_08005, A0A0F5QFM5)
  sulfate + ATP + H(+) = adenosine 5'-phosphosulfate + diphosphate [RHEA:18133]
  adenosine 5'-phosphosulfate + ATP = 3'-phosphoadenylyl sulfate + ADP + H(+) [RHEA:24152]
